A KEGG organism pathway
Organism: Paenibacillus pabuli (Prokaryotes > Bacteria > Bacilli > Paenibacillus)
The steps and any description are KEGG's general ones. This genome's genes are matched to them by orthology.

## Reactions
- 5-Oxoproline => L-Glutamate. ATP + 5-Oxoproline + 2 H2O <=> ADP + Orthophosphate + L-Glutamate (R00251, EC 3.5.2.9). Catalysed by 5-oxoprolinase (ATP-hydrolysing) subunit A: KET34_02390.
- NADPH + Glutathione disulfide => NADP+ + Glutathione. 2 Glutathione + NADP+ <=> Glutathione disulfide + NADPH + H+ (R00115, EC 1.8.1.7). Catalysed by glutathione reductase (NADPH): KET34_14745.
- Glutathione => Glutathione disulfide. Hydrogen peroxide + 2 Glutathione <=> Glutathione disulfide + 2 H2O (R00274, EC 1.11.1.9). Catalysed by glutathione peroxidase: KET34_31790, KET34_07555, KET34_13690, KET34_13935.
- Glutathione => Cys-Gly + L-Glutamate. Glutathione + H2O <=> Cys-Gly + L-Glutamate (R00494, EC 3.4.19.13). Catalysed by gamma-glutamyltranspeptidase / glutathione hydrolase: KET34_02695, ggt (KET34_16930).
- Glutathione + L-Amino acid => (5-L-Glutamyl)-L-amino acid + Cys-Gly. Glutathione + L-Amino acid <=> Cys-Gly + (5-L-Glutamyl)-L-amino acid (R01262, EC 2.3.2.2). Catalysed by gamma-glutamyltranspeptidase / glutathione hydrolase: KET34_02695, ggt.
- R-S-Glutathione => R-S-Cysteinylglycine + L-Glutamate. R-S-Glutathione + H2O <=> R-S-Cysteinylglycine + L-Glutamate (R03916, EC 2.3.2.2). Catalysed by gamma-glutamyltranspeptidase / glutathione hydrolase: KET34_02695, ggt.
- NADP+ => NADPH. Isocitrate + NADP+ <=> 2-Oxoglutarate + CO2 + NADPH + H+ (R00267, EC 1.1.1.42). Catalysed by isocitrate dehydrogenase: icd (KET34_10510).
- NADP+ => NADPH. 6-Phospho-D-gluconate + NADP+ <=> D-Ribulose 5-phosphate + CO2 + NADPH + H+ (R01528, EC 1.1.1.44). Catalysed by 6-phosphogluconate dehydrogenase: gndA (KET34_21480), gndA (KET34_23710), gnd (KET34_28950).
- NADP+ => NADPH. beta-D-Glucose 6-phosphate + NADP+ <=> D-Glucono-1,5-lactone 6-phosphate + NADPH + H+ (R02736, EC 1.1.1.363, 1.1.1.49). Catalysed by glucose-6-phosphate 1-dehydrogenase: KET34_21490, KET34_28955, KET34_29030.
- Putrescine => Spermidine. S-Adenosylmethioninamine + Putrescine <=> 5'-Methylthioadenosine + Spermidine (R01920, EC 2.5.1.16). Catalysed by spermidine synthase: speE (KET34_00545), KET34_11225.
- Cadaverine => Aminopropylcadaverine. S-Adenosylmethioninamine + Cadaverine <=> 5'-Methylthioadenosine + Aminopropylcadaverine (R08359, EC 2.5.1.16). Catalysed by spermidine synthase: speE, KET34_11225.

The pathway described above: Glutathione metabolism - Paenibacillus pabuli
KEGG pathway ppab00480
Class: Metabolism > Metabolism of other amino acids
